Pathway: Apelin signaling pathway - Chroicocephalus ridibundus (black-headed gull)
KEGG pathway crid04371
Organism: Chroicocephalus ridibundus (black-headed gull) (Eukaryotes > Animals > Birds > other Neoaves)
The steps and any description are KEGG's general ones. This genome's genes are matched to them by orthology.
Only part of this genome's gene assignments is listed here.
Class: Environmental Information Processing > Signal transduction

Apelin is an endogenous peptide capable of binding the apelin receptor (APJ), which was originally described as an orphan G-protein-coupled receptor. Apelin and APJ are widely expressed in various tissues and organ systems. They are implicated in different key physiological processes such as angiogenesis, cardiovascular functions, cell proliferation and energy metabolism regulation. On the other hand, this ligand receptor couple is also involved in several pathologies including diabetes, obesity, cardiovascular disease and cancer.

[Interactions and regulation (reference wiring, genes placed by orthology)]
* JAG1 induces expression of CCND1.
* APLN/APELA activates APLNR/134523010 [APLNR].
* APLN/APELA represses expression of TGFBR1 and SERPINE1/134509448 [SERPINE1].
* APLNR/134523010 [APLNR] binds GNAI1 group (GNAI1, GNAI2, GNAI3, GNB1, GNB5, GNG2, GNG4, GNG5, GNG7, GNG10, GNG12, GNG13, GNGT2, 134510593 [GNG11]), GNB1 group (GNB1, GNB5, GNG2, GNG4, GNG5, GNG7, GNG10, GNG12, GNG13, GNGT2, 134508207 [GNAQ], 134510593 [GNG11]) and GNA13 group (GNA13, GNB1, GNB5, GNG2, GNG4, GNG5, GNG7, GNG10, GNG12, GNG13, GNGT2, 134510593 [GNG11]).
* APLNR/134523010 [APLNR] indirectly induces expression of PIK3C3/PIK3R4.
* GNAI1 group activates PIK3CG/PIK3R6/PIK3R5 and 134512836 [PRKCE].
* GNAI1 group inhibits ADCY1 group (ADCY1, ADCY2, ADCY3, ADCY5, ADCY6, ADCY7, ADCY8, ADCY9).
* 134512836 [PRKCE] activates HRAS group (HRAS, KRAS, NRAS, RRAS2, MRAS), SLC9A1 and MYLK4 group (MYLK4, MYLK3, MYLK, MYLK2, 134524587 [MYLK]).
* MYLK4 group activates MYL2/MYL3/MYL4 by phosphorylation.
* HRAS group activates RAF1.
* RAF1 activates MAP2K1/MAP2K2 by phosphorylation.
* MAP2K1/MAP2K2 activates MAPK1 by phosphorylation.
* MAPK1 activates RPS6KB2/RPS6KB1 by phosphorylation.
* MAPK1 activates SLC9A1.
* RPS6KB2/RPS6KB1 activates RPS6.
* ADCY1 group activates 3',5'-Cyclic AMP.
* 3',5'-Cyclic AMP activates PRKACB.
* PIK3CG/PIK3R6/PIK3R5 acts indirectly on AKT2/AKT3/AKT1 (phosphorylation).
* AKT2/AKT3/AKT1 activates NOS1/NOS2/134509400 [NOS3], MAPK1 and PDE3B by phosphorylation.
* AKT2/AKT3/AKT1 indirectly activates MTOR.
* NOS1/NOS2/134509400 [NOS3] activates Nitric oxide.
* MTOR activates RPS6KB2/RPS6KB1 by phosphorylation.
* MAPK1 activates RPS6KB2/RPS6KB1.
* MAPK1 induces expression of JAG1.
* PDE3B inhibits 3',5'-Cyclic AMP.
* GNB1 group activates PRKAA1 group (PRKAA1, PRKAA2, PRKAB2, PRKAB1, PRKAG2, PRKAG3, PRKAG1), HRAS group and PLCB1/PLCB4/PLCB2.
* PLCB1/PLCB4/PLCB2 activates D-myo-Inositol 1,4,5-trisphosphate and Diacylglycerol.
* Diacylglycerol activates 134512836 [PRKCE].
* D-myo-Inositol 1,4,5-trisphosphate activates ITPR1/ITPR2 and RYR2/RYR3.
* RYR2/RYR3 activates Calcium cation.
* Calcium cation activates CALM3 group (CALM3, CALM2, CALM1, CALML4, 134511103 [CALM]).
* CALM3 group activates MYLK4 group and NOS1/NOS2/134509400 [NOS3].
* PRKAA1 group induces expression of PLIN1.
* PRKAA1 group indirectly induces expression of PPARGC1A and KLF2.
* PRKAA1 group indirectly represses expression of SPHK1.
* PPARGC1A induces expression of NRF1 and TFAM.
* KLF2 induces expression of NOS1/NOS2/134509400 [NOS3].
* SPHK1 activates Sphingosine 1-phosphate.
* PIK3C3/PIK3R4 binds BECN1.
* BECN1 activates MAP1LC3C group (MAP1LC3C, MAP1LC3B, MAP1LC3A, 134507958 [MAP1LC]).
* GNA13 group indirectly activates CAMK4/134526400 [CAMK4].
* CAMK4/134526400 [CAMK4] inhibits HDAC4/HDAC5 by phosphorylation.
* HDAC4/HDAC5 represses expression of MEF2A/MEF2B/MEF2C.
* MEF2A/MEF2B/MEF2C induces expression of KLF2.
* TGFBR1 activates SMAD2/SMAD3.
* SMAD2/SMAD3 binds SMAD4/134525821 [SMAD4].
* SERPINE1/134509448 [SERPINE1] inhibits PLAT.
* PLAT inhibits Fibrin.
* The complex of SMAD4/134525821 [SMAD4] + SMAD2/SMAD3 induces expression of SPHK1, ACTA2 and CCN2/134525285 [CTGF].
* The complex of SMAD4/134525821 [SMAD4] + SMAD2/SMAD3 represses expression of 134515666 [CDH1].
* AGTR1 activates SERPINE1/134509448 [SERPINE1].

[Genes]
* MYLK4 (134511680): myosin-light-chain kinase [K00907; EC 2.7.11.18]
* MYLK3 (134515451): myosin-light-chain kinase [K00907; EC 2.7.11.18]
* MYLK (134518922): myosin-light-chain kinase [K00907; EC 2.7.11.18]
* MYLK2 (134522612): myosin-light-chain kinase [K00907; EC 2.7.11.18]
* 134524587: myosin-light-chain kinase [K00907; EC 2.7.11.18]
* PIK3C3 (134508281): phosphatidylinositol 3-kinase [K00914; EC 2.7.1.137]
* PLAT (134526541): tissue plasminogen activator [K01343; EC 3.4.21.68]
* CALM3 (134507693): calmodulin [K02183]
* 134511103: calmodulin [K02183]
* CALM2 (134512847): calmodulin [K02183]
* CALM1 (134514243): calmodulin [K02183]
* CALML4 (134520767): calmodulin [K02183]
* HRAS (134514737): GTPase HRas [K02833]
* RPS6 (134508536): small subunit ribosomal protein S6e [K02991]
* 134509448: plasminogen activator inhibitor 1 [K03982]
* SERPINE1 (134509631): plasminogen activator inhibitor 1 [K03982]
* AGTR1 (134517716): type-1 angiotensin II receptor [K04166]
* APLNR (134515484): apelin receptor [K04174]
* 134523010: apelin receptor [K04174]
* PRKACB (134520233): protein kinase A [K04345; EC 2.7.11.11]
* GNG12 (134520053): guanine nucleotide-binding protein G(I)/G(S)/G(O) subunit gamma-12 [K04347]
* RAF1 (134521677): RAF proto-oncogene serine/threonine-protein kinase [K04366; EC 2.7.11.1]
* MAP2K1 (134520400): mitogen-activated protein kinase kinase 1 [K04368; EC 2.7.12.2]
* MAP2K2 (134526399): mitogen-activated protein kinase kinase 2 [K04369; EC 2.7.12.2]
* MAPK1 (134522686): mitogen-activated protein kinase 1/3 [K04371; EC 2.7.11.24]
* MEF2C (134509020): MADS-box transcription enhancer factor 2C [K04454]
* AKT2 (134509474): RAC serine/threonine-protein kinase [K04456; EC 2.7.11.1]
* AKT3 (134512983): RAC serine/threonine-protein kinase [K04456; EC 2.7.11.1]
* AKT1 (134514924): RAC serine/threonine-protein kinase [K04456; EC 2.7.11.1]
* SMAD2 (134508545): mothers against decapentaplegic homolog 2 [K04500]
* SMAD4 (134508873): mothers against decapentaplegic homolog 4 [K04501]
* 134525821: mothers against decapentaplegic homolog 4 [K04501]
* CCND1 (134515579): G1/S-specific cyclin-D1 [K04503]
* GNB1 (134524030): guanine nucleotide-binding protein G(I)/G(S)/G(T) subunit beta-1 [K04536]
* GNB5 (134520600): guanine nucleotide-binding protein subunit beta-5 [K04539]
* GNG4 (134513840): guanine nucleotide-binding protein G(I)/G(S)/G(O) subunit gamma-4 [K04541]
* GNG5 (134519838): guanine nucleotide-binding protein G(I)/G(S)/G(O) subunit gamma-5 [K04542]
* GNG7 (134526261): guanine nucleotide-binding protein G(I)/G(S)/G(O) subunit gamma-7 [K04543]
* GNG10 (134508494): guanine nucleotide-binding protein G(I)/G(S)/G(O) subunit gamma-10 [K04545]
* 134510593: guanine nucleotide-binding protein G(I)/G(S)/G(O) subunit gamma-11 [K04546]
* GNG13 (134519767): guanine nucleotide-binding protein G(I)/G(S)/G(O) subunit gamma-13 [K04547]
* GNGT2 (134524803): guanine nucleotide-binding protein G(I)/G(S)/G(O) subunit gamma-T2 [K04549]
* GNAI1 (134510346): guanine nucleotide-binding protein G(i) subunit alpha [K04630]
* GNAI2 (134521545): guanine nucleotide-binding protein G(i) subunit alpha [K04630]
* GNAI3 (134525438): guanine nucleotide-binding protein G(i) subunit alpha [K04630]
* 134508207: guanine nucleotide-binding protein G(q) subunit alpha [K04634]
* GNA13 (134523371): guanine nucleotide-binding protein subunit alpha-13 [K04639]
* TGFBR1 (134511561): TGF-beta receptor type-1 [K04674; EC 2.7.11.30]
* RPS6KB2 (134515075): ribosomal protein S6 kinase beta [K04688; EC 2.7.11.1]
* RPS6KB1 (134518940): ribosomal protein S6 kinase beta [K04688; EC 2.7.11.1]
* SPHK1 (134523446): sphingosine kinase [K04718; EC 2.7.1.91]
* ITPR1 (134521711): inositol 1,4,5-triphosphate receptor type 1 [K04958]
* ITPR2 (134525955): inositol 1,4,5-triphosphate receptor type 2 [K04959]
* RYR2 (134512994): ryanodine receptor 2 [K04962]
* RYR3 (134515445): ryanodine receptor 3 [K04963]
* APLN (134520789): apelin [K05225]
* 134515666: cadherin-1-like [K05689]
* SLC9A1 (134525238): solute carrier family 9 (sodium/hydrogen exchanger), member 1 [K05742]
* SLC8A1 (134512693): solute carrier family 8 (sodium/calcium exchanger) [K05849]
* SLC8A3 (134514668): solute carrier family 8 (sodium/calcium exchanger) [K05849]
* PLCB1 (134513993): phosphatidylinositol phospholipase C, beta [K05858; EC 3.1.4.11]
* PLCB4 (134513994): phosphatidylinositol phospholipase C, beta [K05858; EC 3.1.4.11]
* PLCB2 (134514681): phosphatidylinositol phospholipase C, beta [K05858; EC 3.1.4.11]
* CAMK4 (134509024): calcium/calmodulin-dependent protein kinase IV [K05869; EC 2.7.11.17]
* 134526400: calcium/calmodulin-dependent protein kinase IV [K05869; EC 2.7.11.17]
* JAG1 (134514010): (RefSeq) protein jagged-1 [K06052]
* SPP1 (134515944): secreted phosphoprotein 1 [K06250]
* CCN2 (134513230): connective tissue growth factor (insulin-like growth factor-binding protein 8) [K06827]
* 134525285: connective tissue growth factor (insulin-like growth factor-binding protein 8) [K06827]
* PRKAA1 (134508595): 5'-AMP-activated protein kinase, catalytic alpha subunit [K07198; EC 2.7.11.31]
* PRKAA2 (134519125): 5'-AMP-activated protein kinase, catalytic alpha subunit [K07198; EC 2.7.11.31]
* PRKAB2 (134519868): 5'-AMP-activated protein kinase, regulatory beta subunit [K07199]
* PRKAB1 (134522970): 5'-AMP-activated protein kinase, regulatory beta subunit [K07199]
* PRKAG2 (134511041): 5'-AMP-activated protein kinase, regulatory gamma subunit [K07200]
* PRKAG3 (134518418): 5'-AMP-activated protein kinase, regulatory gamma subunit [K07200]
* PRKAG1 (134526883): 5'-AMP-activated protein kinase, regulatory gamma subunit [K07200]
* PPARGC1A (134516093): alpha peroxisome proliferator-activated receptor gamma coactivator 1-alpha [K07202]
* MTOR (134524059): serine/threonine-protein kinase mTOR [K07203; EC 2.7.11.1]
* GNG2 (134515177): guanine nucleotide-binding protein G(I)/G(S)/G(O) subunit gamma-2 [K07826]
* KRAS (134526045): GTPase KRas [K07827]
* NRAS (134525682): GTPase NRas [K07828]
* RRAS2 (134514698): Ras-related protein R-Ras2 [K07830]
* MRAS (134518316): Ras-related protein M-Ras [K07831]
* ADCY1 (134511543): adenylate cyclase 1 [K08041; EC 4.6.1.1]
* ADCY2 (134511748): adenylate cyclase 2 [K08042; EC 4.6.1.1]
* ADCY3 (134513681): adenylate cyclase 3 [K08043; EC 4.6.1.1]
* ADCY5 (134518215): adenylate cyclase 5 [K08045; EC 4.6.1.1]
* ADCY6 (134526857): adenylate cyclase 6 [K08046; EC 4.6.1.1]
* ADCY7 (134515423): adenylate cyclase 7 [K08047; EC 4.6.1.1]
* ADCY8 (134512259): adenylate cyclase 8 [K08048; EC 4.6.1.1]
* ADCY9 (134519745): adenylate cyclase 9 [K08049; EC 4.6.1.1]
* PIK3R4 (134511409): phosphoinositide-3-kinase, regulatory subunit 4 [K08333; EC 2.7.11.1]
* BECN1 (134524336): beclin [K08334]
* PLIN1 (134520328): perilipin-1 [K08768]
* MEF2A (134521137): MADS-box transcription enhancer factor 2A [K09260]
* MEF2B (134526390): MADS-box transcription enhancer factor 2B [K09261]
* MYL2 (134523066): myosin regulatory light chain 2 [K10351]
* 134507958: microtubule-associated protein 1 light chain [K10435]
* MAP1LC3C (134513836): microtubule-associated protein 1 light chain [K10435]
* MAP1LC3B (134515625): microtubule-associated protein 1 light chain [K10435]
* MAP1LC3A (134522342): microtubule-associated protein 1 light chain [K10435]
* HDAC4 (134518995): histone deacetylase 4/5 [K11406; EC 3.5.1.98]
* HDAC5 (134524315): histone deacetylase 4/5 [K11406; EC 3.5.1.98]
* TFAM (134517695): transcription factor A, mitochondrial [K11830]
* NRF1 (134510444): nuclear respiratory factor 1 [K11831]
* ACTA2 (134517581): actin, aortic smooth muscle [K12313]
* MYL3 (134510980): myosin light chain 3 [K12749]
* MYL4 (134524574): myosin light chain 4 [K12750]
* NOS1 (134522685): nitric-oxide synthase, brain [K13240; EC 1.14.13.39]
* NOS2 (134518298): nitric-oxide synthase, inducible [K13241; EC 1.14.13.39]
* 134509400: nitric-oxide synthase, endothelial [K13242; EC 1.14.13.39]
* PDE3B (134514079): cGMP-inhibited 3',5'-cyclic phosphodiesterase B [K13296; EC 3.1.4.17]
* KLF2 (134526449): krueppel-like factor 2 [K17845]
* 134512836: novel protein kinase C epsilon type [K18050; EC 2.7.11.13]
* PIK3CG (134510307): phosphatidylinositol-4,5-bisphosphate 3-kinase catalytic subunit gamma [K21289; EC 2.7.1.153]
* PIK3R6 (134523459): phosphoinositide-3-kinase regulatory subunit 5/6 [K21290]
* PIK3R5 (134523464): phosphoinositide-3-kinase regulatory subunit 5/6 [K21290]
* SMAD3 (134520595): mothers against decapentaplegic homolog 3 [K23605]
* APELA (134516437): apelin receptor early endogenous ligand [K25355]
